Methylglyoxal degradation in Ampelomyces quisqualis

Class: Secondary metabolite metabolism. Proteins placed by automatic annotation (unreviewed entries).

Sub-pathway: (R)-lactate from methylglyoxal
Step 1 of 2: lactoylglutathione lyase (EC 4.4.1.5). Genes: BDU57DRAFT_523243 (A0A6A5QAV6)
  (R)-S-lactoylglutathione = methylglyoxal + glutathione [RHEA:19069]
Step 2 of 2: hydroxyacylglutathione hydrolase (EC 3.1.2.6). Genes: BDU57DRAFT_510246 (A0A6A5R3P8)
  an S-(2-hydroxyacyl)glutathione + H2O = a 2-hydroxy carboxylate + glutathione + H(+) [RHEA:21864]
